polyvinyl alcohol degradation

Organism: Salvia miltiorrhiza Bunge
Source: RedsageCyc enzyme list, placed on PMN pathways by enzyme name (computationally predicted pathway/genome database)

Identifier: PWY-6464
Pathway class: Alcohol Degradation
Evidence in the reference record: computational

Summary (from the reference record of this pathway):
Summary from MetaCyc:

Polyvinyl alcohol (PVA) is a water-soluble synthetic polymer that is used in paper and textile mills and in copolymers as a biodegradable segment. PVA is the only xenobiotic carbon-chain polymer that is known to be biodegradable at high molecular weights [PMID 16804170]. The pathway for its degradation has been studied in several organisms, including Brevundimonas vesicularis [PMID 820265], Alcaligenes faecalis, Pseudomonas sp. strain VM15C [PMID 16347841, 10746768] and Sphingopyxis sp. 113P3 [PMID 15817792].

The major route of polyvinyl alcohol(n) degradation involves its importation into the periplasm, where it is oxidized by polyvinyl alcohol dehydrogenase (cytochrome) to oxidized polyvinyl alcohol(n), which is then hydrolyzed by oxidized polyvinylalcohol hydrolase, releasing acetate monomers. A PVA oxidase enzyme has also been reported n earlier works [PMID 16346065, 16346711]. However, it is not clear whether this enzyme actually exists.

PVA dehydrogenase enzymes have been purified from several organisms including Sphingopyxis sp. 113P3, and all appear to be quinohaemoprotein that contain pyrroloquinoline quinone. The enzymes show a somewhat broad substrate specificity with 1, 3-diols, although PVA is the most favorable substrate.

The genes encoding these enzymes have been cloned from several organisms [PMID 16804170, 8782398, 10746768, 15817792]. In addition, the gene encoding the native cytochrome c from Sphingopyxis sp. 113P3 has been cloned and expressed in Escherichia coli. The recombinant cytochrome c was fully reduced by PVA when coupled with a catalytic amount of the recombinant PVA dehydrogenase, suggesting that the cytochrome c is the physiological primary electron acceptor for the enzyme and that PVA dehydrogenation is linked with the respiratory chain in Sphingopyxis sp. 113P3 [PMID 18343342].

In Sphingopyxis sp. 113P3 the genes encoding oxidized polyvinylalcohol hydrolase (G-11879), polyvinyl alcohol dehydrogenase (cytochrome) (G-11878) and cytochrome c (cytC) are located in a single operon on a megaplasmid. The operon is constitutively expressed, although expression is enhanced by PVA [PMID 18214469].

Reaction steps:
1. polyvinyl alcohol(n) + 2n oxidized c-type cytochrome => oxidized polyvinyl alcohol(n) + 2n reduced c-type cytochrome + 2n H+ (EC 1.1.2.6; RXN-11316)
   enzyme: polyvinyl alcohol dehydrogenase, encoded by SMIL_00001310, SMIL_00002930, SMIL_00002931, SMIL_00002932, SMIL_00002934, SMIL_00002935, SMIL_00014545
2. oxidized polyvinyl alcohol(n) + H2O => oxidized polyvinyl alcohol(n) + acetate (RXN-11317)
   no enzyme is linked to this step in the database

Genes (7): SMIL_00001310, SMIL_00002930, SMIL_00002931, SMIL_00002932, SMIL_00002934, SMIL_00002935, SMIL_00014545
